A KEGG organism pathway
Organism: Vibrio navarrensis (Prokaryotes > Bacteria > other Gammaproteobacteria > Vibrio)
The steps and any description are KEGG's general ones. This genome's genes are matched to them by orthology.
Only part of this genome's gene assignments is listed here.

## Reactions
  L-Leucine <=> 4-Methyl-2-oxopentanoate. L-Leucine + 2-Oxoglutarate <=> 4-Methyl-2-oxopentanoate + L-Glutamate (R01090, EC 2.6.1.42). Catalysed by branched-chain amino acid aminotransferase: ilvE (IF132_15215).
  4-Methyl-2-oxopentanoate + Thiamin diphosphate => 3-Methyl-1-hydroxybutyl-ThPP. 4-Methyl-2-oxopentanoate + Thiamin diphosphate <=> 3-Methyl-1-hydroxybutyl-ThPP + CO2 (R07601, EC 1.2.4.4). Catalysed by 2-oxoisovalerate dehydrogenase E1 component subunit alpha: pdhA (IF132_05115); 2-oxoisovalerate dehydrogenase E1 component subunit beta: IF132_05120.
  3-Methyl-1-hydroxybutyl-ThPP + Enzyme N6-(lipoyl)lysine <=> [Dihydrolipoyllysine-residue (2-methylpropanoyl)transferase] S-(3-methylbutanoyl)dihydrolipoyllysine + Thiamin diphosphate (R07602, EC 1.2.4.4). Catalysed by 2-oxoisovalerate dehydrogenase E1 component subunit alpha: pdhA; 2-oxoisovalerate dehydrogenase E1 component subunit beta: IF132_05120.
  Enzyme N6-(dihydrolipoyl)lysine => Enzyme N6-(lipoyl)lysine. Enzyme N6-(dihydrolipoyl)lysine + NAD+ <=> Enzyme N6-(lipoyl)lysine + NADH + H+ (R07618, EC 1.8.1.4). Catalysed by dihydrolipoyl dehydrogenase: lpdA (IF132_18385).
  3-Methyl-2-oxobutanoic acid + Thiamin diphosphate => 2-Methyl-1-hydroxypropyl-ThPP. 3-Methyl-2-oxobutanoic acid + Thiamin diphosphate <=> 2-Methyl-1-hydroxypropyl-ThPP + CO2 (R07599, EC 1.2.4.4). Catalysed by 2-oxoisovalerate dehydrogenase E1 component subunit alpha: pdhA; 2-oxoisovalerate dehydrogenase E1 component subunit beta: IF132_05120.
  2-Methyl-1-hydroxypropyl-ThPP + Enzyme N6-(lipoyl)lysine <=> [Dihydrolipoyllysine-residue (2-methylpropanoyl)transferase] S-(2-methylpropanoyl)dihydrolipoyllysine + Thiamin diphosphate (R07600, EC 1.2.4.4). Catalysed by 2-oxoisovalerate dehydrogenase E1 component subunit alpha: pdhA; 2-oxoisovalerate dehydrogenase E1 component subunit beta: IF132_05120.
  (S)-3-Methyl-2-oxopentanoic acid + Thiamin diphosphate => 2-Methyl-1-hydroxybutyl-ThPP. (S)-3-Methyl-2-oxopentanoic acid + Thiamin diphosphate <=> 2-Methyl-1-hydroxybutyl-ThPP + CO2 (R07603, EC 1.2.4.4). Catalysed by 2-oxoisovalerate dehydrogenase E1 component subunit alpha: pdhA; 2-oxoisovalerate dehydrogenase E1 component subunit beta: IF132_05120.
  Enzyme N6-(lipoyl)lysine + 2-Methyl-1-hydroxybutyl-ThPP => [Dihydrolipoyllysine-residue (2-methylpropanoyl)transferase] S-(2-methylbutanoyl)dihydrolipoyllysine + Thiamin diphosphate. 2-Methyl-1-hydroxybutyl-ThPP + Enzyme N6-(lipoyl)lysine <=> [Dihydrolipoyllysine-residue (2-methylpropanoyl)transferase] S-(2-methylbutanoyl)dihydrolipoyllysine + Thiamin diphosphate (R07604, EC 1.2.4.4). Catalysed by 2-oxoisovalerate dehydrogenase E1 component subunit alpha: pdhA; 2-oxoisovalerate dehydrogenase E1 component subunit beta: IF132_05120.
  2-Methylbut-2-enoyl-CoA => (2S,3S)-3-Hydroxy-2-methylbutanoyl-CoA. (2S,3S)-3-Hydroxy-2-methylbutanoyl-CoA <=> 2-Methylbut-2-enoyl-CoA + H2O (R04204, EC 4.2.1.17). Catalysed by 3-hydroxyacyl-CoA dehydrogenase / enoyl-CoA hydratase / 3-hydroxybutyryl-CoA epimerase: fadJ (IF132_19780); 3-hydroxyacyl-CoA dehydrogenase / enoyl-CoA hydratase / 3-hydroxybutyryl-CoA epimerase / enoyl-CoA isomerase: fadB (IF132_15460).
  (2S,3S)-3-Hydroxy-2-methylbutanoyl-CoA <=> 2-Methylacetoacetyl-CoA. (2S,3S)-3-Hydroxy-2-methylbutanoyl-CoA + NAD+ <=> 2-Methylacetoacetyl-CoA + NADH + H+ (R04203, EC 1.1.1.35). Catalysed by 3-hydroxyacyl-CoA dehydrogenase / enoyl-CoA hydratase / 3-hydroxybutyryl-CoA epimerase: fadJ; 3-hydroxyacyl-CoA dehydrogenase / enoyl-CoA hydratase / 3-hydroxybutyryl-CoA epimerase / enoyl-CoA isomerase: fadB.
  2-Methylacetoacetyl-CoA => Propanoyl-CoA + Acetyl-CoA. Propanoyl-CoA + Acetyl-CoA <=> CoA + 2-Methylacetoacetyl-CoA (R00927, EC 2.3.1.16). Catalysed by acetyl-CoA acyltransferase: fadA (IF132_15455), fadI (IF132_19775).
  Acetyl-CoA <=> Acetoacetyl-CoA. 2 Acetyl-CoA <=> CoA + Acetoacetyl-CoA (R00238, EC 2.3.1.16, 2.3.1.9). Catalysed by acetyl-CoA C-acetyltransferase: IF132_05220, IF132_05505; acetyl-CoA acyltransferase: fadA, fadI.
  2-Methylprop-2-enoyl-CoA => (S)-3-Hydroxyisobutyryl-CoA. 2-Methylprop-2-enoyl-CoA + H2O <=> (S)-3-Hydroxyisobutyryl-CoA (R04224, EC 4.2.1.17). Catalysed by 3-hydroxyacyl-CoA dehydrogenase / enoyl-CoA hydratase / 3-hydroxybutyryl-CoA epimerase: fadJ; 3-hydroxyacyl-CoA dehydrogenase / enoyl-CoA hydratase / 3-hydroxybutyryl-CoA epimerase / enoyl-CoA isomerase: fadB.
  (S)-3-Hydroxyisobutyrate <=> (S)-Methylmalonate semialdehyde. (S)-3-Hydroxyisobutyrate + NAD+ <=> (S)-Methylmalonate semialdehyde + NADH + H+ (R05066, EC 1.1.1.31). Catalysed by 3-hydroxyisobutyrate dehydrogenase: mmsB (IF132_05195).
  3-Methylcrotonyl-CoA <=> 3-Hydroxyisovaleryl-CoA. 3-Hydroxyisovaleryl-CoA <=> 3-Methylcrotonyl-CoA + H2O (R04137, EC 4.2.1.17). Catalysed by 3-hydroxyacyl-CoA dehydrogenase / enoyl-CoA hydratase / 3-hydroxybutyryl-CoA epimerase: fadJ; 3-hydroxyacyl-CoA dehydrogenase / enoyl-CoA hydratase / 3-hydroxybutyryl-CoA epimerase / enoyl-CoA isomerase: fadB.
  Acetoacetate => Acetoacetyl-CoA. ATP + Acetoacetate + CoA <=> AMP + Diphosphate + Acetoacetyl-CoA (R01357, EC 6.2.1.16). Catalysed by acetoacetyl-CoA synthetase: IF132_03100.
  L-Valine <=> 3-Methyl-2-oxobutanoic acid. L-Valine + 2-Oxoglutarate <=> 3-Methyl-2-oxobutanoic acid + L-Glutamate (R01214, EC 2.6.1.42). Catalysed by branched-chain amino acid aminotransferase: ilvE.
  L-Isoleucine <=> (S)-3-Methyl-2-oxopentanoic acid. L-Isoleucine + 2-Oxoglutarate <=> (S)-3-Methyl-2-oxopentanoic acid + L-Glutamate (R02199, EC 2.6.1.42). Catalysed by branched-chain amino acid aminotransferase: ilvE.

This pathway is Valine, leucine and isoleucine degradation - Vibrio navarrensis.
KEGG pathway vnv00280
Class: Metabolism > Amino acid metabolism
